A KEGG organism pathway
Organism: Pseudomonas muyukensis (Prokaryotes > Bacteria > other Gammaproteobacteria > Pseudomonas)
Projected from a reference pathway through KEGG orthologs, so not all of it need apply to this organism.

## Reaction sequence 1
Step 1: Betaine => N,N-Dimethylglycine. Betaine + NADH + H+ + Oxygen <=> N,N-Dimethylglycine + NAD+ + Formaldehyde + H2O (R13016, EC 1.14.13.251). Catalysed by glycine betaine monooxygenase A: gbcA (KSS95_01375); glycine betaine monooxygenase B: gbcB (KSS95_01370).
Step 2: N,N-Dimethylglycine => Sarcosine. N,N-Dimethylglycine + 2 Oxidized ferredoxin + H2O <=> Sarcosine + Formaldehyde + 2 Reduced ferredoxin + 2 H+ (R13028, EC 1.5.7.3). Catalysed by N,N-dimethylglycine/sarcosine dehydrogenase: dgcA (KSS95_01400); N,N-dimethylglycine/sarcosine dehydrogenase ferredoxin subunit: dgcB (KSS95_01395); N,N-dimethylglycine/sarcosine catabolism electron transfer flavoprotein subunit alpha: KSS95_01390; N,N-dimethylglycine/sarcosine catabolism electron transfer flavoprotein subunit beta: KSS95_01385.
Step 3: Sarcosine => Glycine. Sarcosine + H2O + Oxygen <=> Glycine + Formaldehyde + Hydrogen peroxide (R00610, EC 1.5.3.1). Catalysed by sarcosine oxidase, subunit alpha: KSS95_01325; sarcosine oxidase, subunit beta: KSS95_01335; sarcosine oxidase, subunit delta: KSS95_01330; sarcosine oxidase, subunit gamma: KSS95_01320. Alternatively: Sarcosine + Tetrahydrofolate + Oxygen <=> Glycine + 5,10-Methylenetetrahydrofolate + Hydrogen peroxide (R12967, EC 1.5.3.24). Catalysed by sarcosine oxidase, subunit alpha: KSS95_01325; sarcosine oxidase, subunit beta: KSS95_01335; sarcosine oxidase, subunit delta: KSS95_01330; sarcosine oxidase, subunit gamma: KSS95_01320. Alternatively: Sarcosine + 2 Oxidized ferredoxin + H2O <=> Glycine + Formaldehyde + 2 Reduced ferredoxin + 2 H+ (R13029, EC 1.5.7.3). Catalysed by N,N-dimethylglycine/sarcosine dehydrogenase: dgcA; N,N-dimethylglycine/sarcosine dehydrogenase ferredoxin subunit: dgcB; N,N-dimethylglycine/sarcosine catabolism electron transfer flavoprotein subunit alpha: KSS95_01390; N,N-dimethylglycine/sarcosine catabolism electron transfer flavoprotein subunit beta: KSS95_01385.
Step 4: Glycine <=> L-Serine. 5,10-Methylenetetrahydrofolate + Glycine + H2O <=> Tetrahydrofolate + L-Serine (R00945, EC 2.1.2.1). Catalysed by glycine hydroxymethyltransferase: KSS95_24080, KSS95_01340.
Step 5: L-Serine => Pyruvate. L-Serine <=> Pyruvate + Ammonia (R00220, EC 4.3.1.17, 4.3.1.19). Catalysed by L-serine dehydratase: KSS95_14435, KSS95_22670, KSS95_01460; threonine dehydratase: ilvA (KSS95_14305), KSS95_20725, ilvA (KSS95_04285); L-serine/L-threonine ammonia-lyase: KSS95_17730.

## Reaction sequence 2
Step 1: 3-Phospho-D-glycerate <=> 3-Phosphonooxypyruvate. 3-Phospho-D-glycerate + NAD+ <=> 3-Phosphonooxypyruvate + NADH + H+ (R01513, EC 1.1.1.95). Catalysed by D-3-phosphoglycerate dehydrogenase / 2-oxoglutarate reductase: serA (KSS95_04255).
Step 2: 3-Phosphonooxypyruvate <=> O-Phospho-L-serine. O-Phospho-L-serine + 2-Oxoglutarate <=> 3-Phosphonooxypyruvate + L-Glutamate (R04173, EC 2.6.1.52). Catalysed by phosphoserine aminotransferase: serC (KSS95_09790).
Step 3: O-Phospho-L-serine => L-Serine. O-Phospho-L-serine + H2O <=> L-Serine + Orthophosphate (R00582, EC 3.1.3.3). Catalysed by phosphoserine phosphatase: serB (KSS95_05470).

## Reaction sequence 3
Step 1: Choline => Betaine aldehyde. Choline + Acceptor <=> Betaine aldehyde + Reduced acceptor (R01025, EC 1.1.99.1). Catalysed by choline dehydrogenase: betA (KSS95_04715).
Step 2: Betaine aldehyde => Betaine. Betaine aldehyde + NAD+ + H2O <=> Betaine + NADH + 2 H+ (R02565, EC 1.2.1.8). Catalysed by betaine-aldehyde dehydrogenase: KSS95_23880, betB (KSS95_04720). Alternatively: Betaine aldehyde + NADP+ + H2O <=> Betaine + NADPH + 2 H+ (R02566, EC 1.2.1.8). Catalysed by betaine-aldehyde dehydrogenase: KSS95_23880, betB.

## Reaction sequence 4
Step 1: Glycine + Lipoylprotein <=> [Protein]-S8-aminomethyldihydrolipoyllysine + CO2 (R03425, EC 1.4.4.2). Catalysed by glycine cleavage system P protein (glycine dehydrogenase): gcvP (KSS95_22665), gcvP (KSS95_02040).
Step 2: [Protein]-S8-aminomethyldihydrolipoyllysine + Tetrahydrofolate <=> Dihydrolipoylprotein + 5,10-Methylenetetrahydrofolate + Ammonia (R04125, EC 2.1.2.10). Catalysed by glycine cleavage system T protein (aminomethyltransferase): gcvT (KSS95_22675), gcvT (KSS95_02050).
Step 3: Dihydrolipoylprotein => Lipoylprotein. Dihydrolipoylprotein + NAD+ <=> Lipoylprotein + NADH + H+ (R03815, EC 1.8.1.4). Catalysed by dihydrolipoyl dehydrogenase: lpdA (KSS95_19425), lpdA (KSS95_20215), lpdA (KSS95_03240).
Step 4: From the substrate of step 2: Glycine + Tetrahydrofolate => Ammonia + 5,10-Methylenetetrahydrofolate. Glycine + Tetrahydrofolate + NAD+ <=> 5,10-Methylenetetrahydrofolate + Ammonia + CO2 + NADH + H+ (R01221, EC 1.4.1.27). Catalysed by glycine cleavage system P protein (glycine dehydrogenase): gcvP; dihydrolipoyl dehydrogenase: lpdA; glycine cleavage system T protein (aminomethyltransferase): gcvT; glycine cleavage system H protein: gcvH (KSS95_22660), gcvH (KSS95_02045).

## Reaction sequence 5 (genes listed for only part of it)
Step 1: L-Aspartate => 4-Phospho-L-aspartate. ATP + L-Aspartate <=> ADP + 4-Phospho-L-aspartate (R00480, EC 2.7.2.4). Catalysed by aspartate kinase: KSS95_20280.
Step 2: 4-Phospho-L-aspartate => L-Aspartate 4-semialdehyde. L-Aspartate 4-semialdehyde + Orthophosphate + NADP+ <=> 4-Phospho-L-aspartate + NADPH + H+ (R02291, EC 1.2.1.11). Catalysed by aspartate-semialdehyde dehydrogenase: asd (KSS95_10575).
Step 3: L-Aspartate 4-semialdehyde <=> L-Homoserine. L-Homoserine + NAD+ <=> L-Aspartate 4-semialdehyde + NADH + H+ (R01773, EC 1.1.1.3). Catalysed by homoserine dehydrogenase: KSS95_22150. Alternatively: L-Homoserine + NADP+ <=> L-Aspartate 4-semialdehyde + NADPH + H+ (R01775, EC 1.1.1.3). Catalysed by homoserine dehydrogenase: KSS95_22150.
Step 4: L-Homoserine => O-Phospho-L-homoserine. ATP + L-Homoserine <=> ADP + O-Phospho-L-homoserine (R01771, EC 2.7.1.39). Catalysed by homoserine kinase type II: KSS95_02735.
Step 5: O-Phospho-L-homoserine => L-Threonine. Reaction R01466. No gene is listed for this step.

## Further reactions
- L-Aspartate 4-semialdehyde => L-2,4-Diaminobutanoate. L-Glutamate + L-Aspartate 4-semialdehyde <=> 2-Oxoglutarate + L-2,4-Diaminobutanoate (R06977, EC 2.6.1.76). Catalysed by diaminobutyrate-2-oxoglutarate transaminase: KSS95_11185.
- L-Cystathionine <=> L-Cysteine. L-Cystathionine + H2O <=> L-Cysteine + Ammonia + 2-Oxobutanoate (R01001, EC 4.4.1.1). Catalysed by cystathionine gamma-lyase: KSS95_20955.
- L-Threonine <=> Glycine. L-Threonine <=> Glycine + Acetaldehyde (R00751, EC 4.1.2.48). Catalysed by threonine aldolase: KSS95_01345.
- Aminoacetone => Methylglyoxal. Aminoacetone + H2O + Oxygen <=> Methylglyoxal + Ammonia + Hydrogen peroxide (R02529, EC 1.4.3.4). Catalysed by monoamine oxidase: KSS95_05120.
- Glycine <=> L-Allothreonine. L-Allothreonine <=> Glycine + Acetaldehyde (R06171, EC 4.1.2.48). Catalysed by threonine aldolase: KSS95_01345.
- L-Threonine => 2-Oxobutanoate. L-Threonine <=> 2-Oxobutanoate + Ammonia (R00996, EC 4.3.1.19). Catalysed by threonine dehydratase: ilvA, KSS95_20725; L-serine/L-threonine ammonia-lyase: KSS95_17730.
- L-Serine => Phosphatidylserine. CDP-diacylglycerol + L-Serine <=> CMP + Phosphatidylserine (R01800, EC 2.7.8.8). Catalysed by CDP-diacylglycerol---serine O-phosphatidyltransferase: pssA (KSS95_06725).
- L-Serine => L-Tryptophan. L-Serine + Indoleglycerol phosphate <=> L-Tryptophan + D-Glyceraldehyde 3-phosphate + H2O (R02722, EC 4.2.1.20). Catalysed by tryptophan synthase alpha chain: trpA (KSS95_02940); tryptophan synthase beta chain: trpB (KSS95_02935).
- D-Glycerate <=> Hydroxypyruvate. D-Glycerate + NAD+ <=> Hydroxypyruvate + NADH + H+ (R01388, EC 1.1.1.29, 1.1.1.81). Catalysed by glycerate dehydrogenase: KSS95_23650; glyoxylate/hydroxypyruvate/2-ketogluconate reductase: KSS95_07310.
- D-Glycerate <=> Hydroxypyruvate. D-Glycerate + NADP+ <=> Hydroxypyruvate + NADPH + H+ (R01392, EC 1.1.1.79, 1.1.1.81). Catalysed by glyoxylate/hydroxypyruvate/2-ketogluconate reductase: KSS95_07310.
- D-Glycerate => 2-Phospho-D-glycerate. D-Glycerate + ATP <=> 2-Phospho-D-glycerate + ADP (R08572, EC 2.7.1.165). Catalysed by glycerate 2-kinase: KSS95_14940; glycerate 2-kinase: KSS95_19560.
- 2-Phospho-D-glycerate <=> 3-Phospho-D-glycerate (R01518, EC 5.4.2.12). Catalysed by 2,3-bisphosphoglycerate-independent phosphoglycerate mutase: gpmI (KSS95_04755).

Name of this pathway: Glycine, serine and threonine metabolism - Pseudomonas muyukensis
KEGG pathway pmuy00260
Class: Metabolism > Amino acid metabolism

Serine is derived from 3-phospho-D-glycerate, an intermediate of glycolysis, and glycine is derived from serine. Threonine is an essential amino acid, which animals cannot synthesize. In bacteria and plants, threonine is derived from aspartate.

## Modules complete in this genome
- Serine biosynthesis, glycerate-3P => serine (M00020)
- Betaine biosynthesis, choline => betaine (M00555)
- Glycine cleavage system (M00621)
- Betaine degradation, bacteria, betaine => pyruvate (M00975)
